L-homocysteine biosynthesis in Populus tomentosa

Class: Amino-acid biosynthesis. Proteins placed by automatic annotation (unreviewed entries).

Sub-pathway: L-homocysteine from S-adenosyl-L-homocysteine
Step 1 of 1: adenosylhomocysteinase (EC 3.13.2.1). Genes: SAHHA (U3Q071), A0A075TMT0
  S-adenosyl-L-homocysteine + H2O = L-homocysteine + adenosine [RHEA:21708]
